A KEGG organism pathway
Organism: Achromobacter denitrificans (Prokaryotes > Bacteria > Betaproteobacteria > Achromobacter)
Projected from a reference pathway through KEGG orthologs, so not all of it need apply to this organism.

Reaction sequence 1:
1) 5-(2-Hydroxyethyl)-4-methylthiazole => 4-Methyl-5-(2-phosphooxyethyl)thiazole. ATP + 5-(2-Hydroxyethyl)-4-methylthiazole <=> ADP + 4-Methyl-5-(2-phosphooxyethyl)thiazole (R04448, EC 2.7.1.50). Catalysed by hydroxyethylthiazole kinase: APT56_17490.
2) New starting compound: 4-Amino-5-hydroxymethyl-2-methylpyrimidine => 4-Amino-2-methyl-5-(phosphooxymethyl)pyrimidine. ATP + 4-Amino-5-hydroxymethyl-2-methylpyrimidine <=> ADP + 4-Amino-2-methyl-5-(phosphooxymethyl)pyrimidine (R03471, EC 2.7.1.49). Catalysed by hydroxymethylpyrimidine/phosphomethylpyrimidine kinase: APT56_02675, APT56_03150.
3) 4-Amino-2-methyl-5-(phosphooxymethyl)pyrimidine => 4-Amino-5-hydroxymethyl-2-methylpyrimidine diphosphate. ATP + 4-Amino-2-methyl-5-(phosphooxymethyl)pyrimidine <=> ADP + 4-Amino-5-hydroxymethyl-2-methylpyrimidine diphosphate (R04509, EC 2.7.4.7). Catalysed by hydroxymethylpyrimidine/phosphomethylpyrimidine kinase: APT56_02675, APT56_03150.
4) 4-Amino-5-hydroxymethyl-2-methylpyrimidine diphosphate + 4-Methyl-5-(2-phosphooxyethyl)thiazole => Thiamin monophosphate. 4-Amino-5-hydroxymethyl-2-methylpyrimidine diphosphate + 4-Methyl-5-(2-phosphooxyethyl)thiazole <=> Diphosphate + Thiamin monophosphate (R03223, EC 2.5.1.3). Catalysed by thiamine-phosphate pyrophosphorylase: APT56_03145.

Reaction sequence 2 (genes listed for only part of it):
1) Sulfur-carrier protein => Adenylyl-[sulfur-carrier protein]. Reaction R07459. No gene is listed for this step.
2) Adenylyl-[sulfur-carrier protein] => Thiocarboxy-[sulfur-carrier protein]. Reaction R07461. No gene is listed for this step.
3) New starting compound: L-Tyrosine => Iminoglycine. Reaction R10246. No gene is listed for this step.
4) 1-Deoxy-D-xylulose 5-phosphate + Iminoglycine + Thiocarboxy-[sulfur-carrier protein] => 2-[(2R,5Z)-2-Carboxy-4-methylthiazol-5(2H)-ylidene]ethyl phosphate. 1-Deoxy-D-xylulose 5-phosphate + Iminoglycine + Thiocarboxy-[sulfur-carrier protein] <=> 2-[(2R,5Z)-2-Carboxy-4-methylthiazol-5(2H)-ylidene]ethyl phosphate + Sulfur-carrier protein + 2 H2O (R10247, EC 2.8.1.10). Catalysed by thiazole synthase: APT56_02680.
5) 2-[(2R,5Z)-2-Carboxy-4-methylthiazol-5(2H)-ylidene]ethyl phosphate => 2-(2-Carboxy-4-methylthiazol-5-yl)ethyl phosphate. Reaction R09977. No gene is listed for this step.
6) New starting compound: Aminoimidazole ribotide => 4-Amino-2-methyl-5-(phosphooxymethyl)pyrimidine. Aminoimidazole ribotide + S-Adenosyl-L-methionine <=> 4-Amino-2-methyl-5-(phosphooxymethyl)pyrimidine + 5'-Deoxyadenosine + L-Methionine + Formate + CO (R03472, EC 4.1.99.17). Catalysed by phosphomethylpyrimidine synthase: APT56_26355.
7) 4-Amino-2-methyl-5-(phosphooxymethyl)pyrimidine => 4-Amino-5-hydroxymethyl-2-methylpyrimidine diphosphate. Reaction R04509 (APT56_02675, APT56_03150), as in step 3 of reaction sequence 1.
8) 4-Amino-5-hydroxymethyl-2-methylpyrimidine diphosphate + 2-(2-Carboxy-4-methylthiazol-5-yl)ethyl phosphate => Thiamin monophosphate. 4-Amino-5-hydroxymethyl-2-methylpyrimidine diphosphate + 2-(2-Carboxy-4-methylthiazol-5-yl)ethyl phosphate <=> Thiamin monophosphate + Diphosphate + CO2 (R10712, EC 2.5.1.3). Catalysed by thiamine-phosphate pyrophosphorylase: APT56_03145.
9) Thiamin monophosphate => Thiamin diphosphate. ATP + Thiamin monophosphate <=> ADP + Thiamin diphosphate (R00617, EC 2.7.4.16). Catalysed by thiamine-monophosphate kinase: APT56_24360.

Further reactions:
Thiamin monophosphate => Thiamine. Thiamin monophosphate + H2O <=> Thiamine + Orthophosphate (R02135, EC 3.1.3.100). Catalysed by ribosome biogenesis GTPase / thiamine phosphate phosphatase: APT56_07730.
Thiamin diphosphate => Thiamin monophosphate. Thiamin diphosphate + H2O <=> Thiamin monophosphate + Orthophosphate (R00615, EC 3.6.1.-). Catalysed by ribosome biogenesis GTPase / thiamine phosphate phosphatase: APT56_07730.
Thiamin diphosphate => Thiamin triphosphate. Thiamin diphosphate + ADP <=> Thiamin triphosphate + AMP (R11319, EC 2.7.4.3). Catalysed by adenylate kinase: APT56_18275.
Thiamine => 4-Amino-5-hydroxymethyl-2-methylpyrimidine + 5-(2-Hydroxyethyl)-4-methylthiazole. Thiamine + H2O <=> 4-Amino-5-hydroxymethyl-2-methylpyrimidine + 5-(2-Hydroxyethyl)-4-methylthiazole + H+ (R02133, EC 3.5.99.2). Catalysed by thiaminase (transcriptional activator TenA): APT56_26990.
4-Amino-5-aminomethyl-2-methylpyrimidine => 4-Amino-5-hydroxymethyl-2-methylpyrimidine. 4-Amino-5-aminomethyl-2-methylpyrimidine + H2O <=> 4-Amino-5-hydroxymethyl-2-methylpyrimidine + Ammonia (R09993, EC 3.5.99.2). Catalysed by thiaminase (transcriptional activator TenA): APT56_26990.
D-Glyceraldehyde 3-phosphate + Pyruvate => 1-Deoxy-D-xylulose 5-phosphate. Pyruvate + D-Glyceraldehyde 3-phosphate <=> 1-Deoxy-D-xylulose 5-phosphate + CO2 (R05636, EC 2.2.1.7). Catalysed by 1-deoxy-D-xylulose-5-phosphate synthase: APT56_08065.
[Enzyme]-cysteine + L-Cysteine => [Enzyme]-S-sulfanylcysteine. [Enzyme]-cysteine + L-Cysteine <=> [Enzyme]-S-sulfanylcysteine + L-Alanine (R07460, EC 2.8.1.7). Catalysed by cysteine desulfurase: APT56_17690.

Name of this pathway: Thiamine metabolism - Achromobacter denitrificans
KEGG pathway adt00730
Class: Metabolism > Metabolism of cofactors and vitamins

Modules complete in this genome:
Thiamine salvage pathway, HMP/HET => TMP (M00899)
